Tricarboxylic acid cycle in Amnimonas aquatica

Class: Carbohydrate metabolism. Proteins placed by automatic annotation (unreviewed entries).

Sub-pathway: isocitrate from oxaloacetate
Step 1 of 2: citrate synthase (unknown stereospecificity) (EC 2.3.3.16); citrate (Si)-synthase (EC 2.3.3.1). Genes: gltA (C5O18_01690, A0A2P6AUU2)
  oxaloacetate + acetyl-CoA + H2O = citrate + CoA + H(+) [RHEA:16845]
Step 1 of 2: citrate synthase (unknown stereospecificity) (EC 2.3.3.16); citrate (Si)-synthase (EC 2.3.3.1); 2-methylcitrate synthase (EC 2.3.3.5). Genes: C5O18_03480 (A0A2P6ATP2)
  oxaloacetate + acetyl-CoA + H2O = citrate + CoA + H(+) [RHEA:16845]
  propanoyl-CoA + oxaloacetate + H2O = (2S,3S)-2-methylcitrate + CoA + H(+) [RHEA:23780]
Step 2 of 2: aconitate hydratase (EC 4.2.1.3); 2-methylisocitrate dehydratase (EC 4.2.1.99). Genes: C5O18_04090 (A0A2P6ATC1)
  citrate = D-threo-isocitrate [RHEA:10336]
  (2S,3R)-3-hydroxybutane-1,2,3-tricarboxylate = 2-methyl-cis-aconitate + H2O [RHEA:17941]

Sub-pathway: succinate from succinyl-CoA (ligase route)
Step 1 of 1: succinate--CoA ligase (ADP-forming) (EC 6.2.1.5); succinate--CoA ligase (GDP-forming) (EC 6.2.1.4). Genes: sucC (C5O18_01650, A0A2P6AUL0), sucD (C5O18_01645, A0A2P6AUP8)
  succinate + ATP + CoA = succinyl-CoA + ADP + phosphate [RHEA:17661]
  GTP + succinate + CoA = succinyl-CoA + GDP + phosphate [RHEA:22120]

Sub-pathway: fumarate from succinate (eukaryal route)
Step 1 of 1: succinate dehydrogenase (EC 1.3.5.1). Genes: C5O18_01675 (A0A2P6AUN3)
  a quinone + succinate = fumarate + a quinol [RHEA:40523]

Not placed at a step:
Other members. Genes: sdhD (C5O18_01680, A0A2P6AUN4)
